Organism: Corynebacterium mycetoides. Proteins placed by automatic annotation (unreviewed entries).

Sub-pathway: L-valine from pyruvate
Step 1 of 4: acetolactate synthase (EC 2.2.1.6). Genes: SAMN04488535_0389 (A0A1G9M0W1), SAMN04488535_0388 (A0A1G9M155)
  2 pyruvate + H(+) = (2S)-2-acetolactate + CO2 [RHEA:25249]
Step 2 of 4: ketol-acid reductoisomerase (NADP(+)) (EC 1.1.1.86); ketol-acid reductoisomerase [NAD(P)(+)] (EC 1.1.1.383). Genes: ilvC (SAMN04488535_0390, A0A1G9M0Z2)
  (2R)-2,3-dihydroxy-3-methylbutanoate + NADP(+) = (2S)-2-acetolactate + NADPH + H(+) [RHEA:22068]
  (2R,3R)-2,3-dihydroxy-3-methylpentanoate + NADP(+) = (S)-2-ethyl-2-hydroxy-3-oxobutanoate + NADPH + H(+) [RHEA:13493]
Step 3 of 4: dihydroxy-acid dehydratase (EC 4.2.1.9). Genes: ilvD (SAMN04488535_0385, A0A1G9M0U5)
  (2R)-2,3-dihydroxy-3-methylbutanoate = 3-methyl-2-oxobutanoate + H2O [RHEA:24809]
  (2R,3R)-2,3-dihydroxy-3-methylpentanoate = (S)-3-methyl-2-oxopentanoate + H2O [RHEA:27694]
Step 4 of 4: branched-chain-amino-acid transaminase (EC 2.6.1.42). Genes: SAMN04488535_0949 (A0A1G9NBI5)
  L-isoleucine + 2-oxoglutarate = (S)-3-methyl-2-oxopentanoate + L-glutamate [RHEA:24801]
  L-valine + 2-oxoglutarate = 3-methyl-2-oxobutanoate + L-glutamate [RHEA:24813]
  L-leucine + 2-oxoglutarate = 4-methyl-2-oxopentanoate + L-glutamate [RHEA:18321]

Pathway: L-valine biosynthesis (amino-acid biosynthesis) in Corynebacterium mycetoides.
